RNA processing > pre-mRNA splicing > U2-type-intron-specific major spliceosome > U4/U6 small nuclear ribonucleoprotein particle (snRNP) > protein factor (PRPF4)
Saccharum spontaneum, MapMan bin assignment (PLAZA 5.0)

Identifier: 16.2.1.3.2
Parent bin: RNA processing > pre-mRNA splicing > U2-type-intron-specific major spliceosome > U4/U6 small nuclear ribonucleoprotein particle (snRNP)

Genes assigned to this bin (3):
- Sspon.01G0009980-1A
- Sspon.01G0009980-2C
- Sspon.01G0009980-3D
